Adenosylcobalamin biosynthesis in Pseudomonas corrugata

Class: Cofactor biosynthesis. Proteins placed by automatic annotation (unreviewed entries).

Sub-pathway: cob(II)yrinate a,c-diamide from sirohydrochlorin (anaerobic route)
Step 6 of 10: cobalt-precorrin-5B (C(1))-methyltransferase (EC 2.1.1.195). Genes: cbiD (ALQ77_01239, A0A3M3F330)
  Co-precorrin-5B + S-adenosyl-L-methionine = Co-precorrin-6A + S-adenosyl-L-homocysteine [RHEA:26285]

Sub-pathway: precorrin-2 from uroporphyrinogen III
Step 1 of 1: uroporphyrinogen-III C-methyltransferase (EC 2.1.1.107); precorrin-2 dehydrogenase (EC 1.3.1.76); sirohydrochlorin ferrochelatase (EC 4.99.1.4). Genes: cysG (ALQ77_01369, A0A3M3EGY7)
  uroporphyrinogen III + 2 S-adenosyl-L-methionine = precorrin-2 + 2 S-adenosyl-L-homocysteine + H(+) [RHEA:32459]
  precorrin-2 + NAD(+) = sirohydrochlorin + NADH + 2 H(+) [RHEA:15613]
  siroheme + 2 H(+) = sirohydrochlorin + Fe(2+) [RHEA:24360]

Sub-pathway: cob(II)yrinate a,c-diamide from precorrin-2 (aerobic route)
Step 1 of 10: precorrin-2 C(20)-methyltransferase (EC 2.1.1.130). Genes: ALQ77_01243 (A0A3M3F1F3)
  precorrin-2 + S-adenosyl-L-methionine = precorrin-3A + S-adenosyl-L-homocysteine + H(+) [RHEA:16841]
Step 9 of 10: hydrogenobyrinic acid a,c-diamide synthase (glutamine-hydrolyzing) (EC 6.3.5.9). Genes: cobB (ALQ77_04241, A0A3M3EL54)
  hydrogenobyrinate + 2 L-glutamine + 2 ATP + 2 H2O = hydrogenobyrinate a,c-diamide + 2 L-glutamate + 2 ADP + 2 phosphate + 2 H(+) [RHEA:12544]

Sub-pathway: adenosylcobalamin from cob(II)yrinate a,c-diamide
Step 2 of 7: corrinoid adenosyltransferase (EC 2.5.1.17). Genes: ALQ77_04242 (A0A3M3EL61), ALQ77_03366 (A0A3M3EUZ9)
  2 cob(II)yrinate a,c diamide + reduced [electron-transfer flavoprotein] + 2 ATP = 2 adenosylcob(III)yrinate a,c-diamide + 2 triphosphate + oxidized [electron-transfer flavoprotein] + 3 H(+) [RHEA:11528]
  2 cob(II)alamin + reduced [electron-transfer flavoprotein] + 2 ATP = 2 adenosylcob(III)alamin + 2 triphosphate + oxidized [electron-transfer flavoprotein] + 3 H(+) [RHEA:28671]
Step 5 of 7: adenosylcobinamide-phosphate guanylyltransferase (EC 2.7.7.62); adenosylcobinamide kinase (EC 2.7.1.156). Genes: ALQ77_04236 (A0A3M3EKW8)
  adenosylcob(III)inamide phosphate + GTP + H(+) = adenosylcob(III)inamide-GDP + diphosphate [RHEA:22712]
  adenosylcob(III)inamide + ATP = adenosylcob(III)inamide phosphate + ADP + H(+) [RHEA:15769]
  adenosylcob(III)inamide + GTP = adenosylcob(III)inamide phosphate + GDP + H(+) [RHEA:15765]
Step 7 of 7: adenosylcobinamide-GDP ribazoletransferase (EC 2.7.8.26). Genes: cobS (ALQ77_04233, A0A3M3EL21)
  alpha-ribazole 5'-phosphate + adenosylcob(III)inamide-GDP = adenosylcob(III)alamin 5'-phosphate + GMP + H(+) [RHEA:23560]
  alpha-ribazole + adenosylcob(III)inamide-GDP = adenosylcob(III)alamin + GMP + H(+) [RHEA:16049]

Not placed at a step:
Member: threonine-phosphate decarboxylase (EC 4.1.1.81). Genes: ALQ77_04238 (A0A3M3ELU6)
  O-phospho-L-threonine + H(+) = (R)-1-aminopropan-2-yl phosphate + CO2 [RHEA:11492]
Other members. Genes: ALQ77_03879 (A0A3M3EHZ2), cobQ (ALQ77_04237, A0A3M3EKQ6), cobD (ALQ77_04239, A0A3M3EL10), ALQ77_01244 (A0A3M3F193), ALQ77_01238 (A0A3M3F1A2), ALQ77_01240 (A0A3M3F1N3), ALQ77_01242 (A0A3M3F1P3)
